One subsystem of EMBL GEMs Thiobacillus denitrificans RG, a genome-scale metabolic model of Thiobacillus denitrificans RG: 20 reactions and 17 genes.
The model file names no subsystems; reactions are grouped by the subsystem or pathway that their identifiers have in BiGG, VMH, KEGG or MetaCyc, so a group may be only a fragment of its pathway.

1. 4-aminobutyrate transaminase, EC 2.6.1.19
   4-Aminobutanoate + 2-Oxoglutarate -> L-Glutamate + Succinic semialdehyde  (cytosol)
   Genes: WP_059755448.1

2. N-acetylglutamate synthase, EC 2.3.1.1
   Acetyl-CoA + L-Glutamate -> N-Acetyl-L-glutamate + CoA + H+  (cytosol)
   Genes: WP_059754504.1 or WP_059755847.1

3. Acetylglutamate kinase, EC 2.7.2.8
   N-Acetyl-L-glutamate + ATP -> N-Acetyl-L-glutamyl 5-phosphate + ADP  (cytosol)
   Genes: WP_059758938.1

4. N-acetyl-g-glutamyl-phosphate reductase, EC 1.2.1.38
   N-Acetyl-L-glutamate 5-semialdehyde + NADP+ + Phosphate <-> N-Acetyl-L-glutamyl 5-phosphate + H+ + NADPH  (cytosol)
   Genes: WP_059751951.1

5. Acetylornithine transaminase, EC 2.6.1.11
   N2-Acetyl-L-ornithine + 2-Oxoglutarate <-> N-Acetyl-L-glutamate 5-semialdehyde + L-Glutamate  (cytosol)
   Genes: WP_059755448.1

6. N-acetylornithine deacetylase
   N-Acetyl-L-glutamate 5-semialdehyde + H2O -> Acetate + L-Glutamate 5-semialdehyde  (cytosol)

7. L-glutamate 5-semialdehyde dehydratase (spontaneous)
   L-Glutamate 5-semialdehyde -> 1-Pyrroline-5-carboxylate + H+ + H2O  (cytosol)
   Genes: none (spontaneous)

8. Pyrroline-5-carboxylate reductase, EC 1.5.1.2
   1-Pyrroline-5-carboxylate + 2 H+ + NADPH -> NADP+ + L-Proline  (cytosol)
   Genes: WP_059754346.1

9. Glutamate 5-kinase, EC 2.7.2.11
   ATP + L-Glutamate -> ADP + L-Glutamate 5-phosphate  (cytosol)
   Genes: WP_059751553.1

10. Glutamate-5-semialdehyde dehydrogenase, EC 1.2.1.41
   L-Glutamate 5-phosphate + H+ + NADPH -> L-Glutamate 5-semialdehyde + NADP+ + Phosphate  (cytosol)
   Genes: WP_059754269.1

11. Succinate-semialdehyde dehydrogenase (NAD), EC 1.2.1.24
   H2O + NAD+ + Succinic semialdehyde -> 2 H+ + NADH + Succinate  (cytosol)
   Genes: WP_088178775.1

12. Succinate-semialdehyde dehydrogenase (NADP), EC 1.2.1.79
   H2O + NADP+ + Succinic semialdehyde -> 2 H+ + NADPH + Succinate  (cytosol)
   Genes: WP_088178775.1

13. Aminopeptidase (pro-gly)
   H2O + L-Prolinylglycine -> Glycine + L-Proline  (cytosol)
   Genes: WP_059751461.1 or WP_059754770.1

14. Carbamoyl-phosphate synthase (glutamine-hydrolysing), EC 6.3.5.5
   2 ATP + L-Glutamine + H2O + Bicarbonate -> 2 ADP + Carbamoyl phosphate + L-Glutamate + 2 H+ + Phosphate  (cytosol)
   Genes: WP_059751562.1 or WP_059751564.1 or (WP_059751562.1 and WP_059751564.1)

15. Ornithine carbamoyltransferase, EC 2.1.3.3
   Carbamoyl phosphate + Ornithine <-> L-Citrulline + H+ + Phosphate  (cytosol)
   Genes: WP_059755451.1

16. Argininosuccinate synthase, EC 6.3.4.5
   L-Aspartate + ATP + L-Citrulline -> AMP + N(omega)-(L-Arginino)succinate + H+ + Diphosphate  (cytosol)
   Genes: WP_059755457.1

17. Argininosuccinate lyase, EC 4.3.2.1
   N(omega)-(L-Arginino)succinate <-> L-Arginine + Fumarate  (cytosol)
   Genes: WP_059753027.1

18. Arginine decarboxylase, EC 4.1.1.19
   L-Arginine + H+ -> Agmatine + CO2  (cytosol)
   Genes: WP_059751100.1

19. Agmatinase, EC 3.5.3.11
   Agmatine + H2O -> Putrescine + Urea  (cytosol)

20. Putrescine Transaminase, EC 2.6.1.82
   2-Oxoglutarate + Putrescine -> 4-Aminobutanal + L-Glutamate  (cytosol)

Subsystem: Arginine and proline metabolism